Organism: Bos taurus

Receptors in cell-cell communication lists:
1. EFNA1 (Ephrin-A1): listed by ConnectomeDB2025; inferred from the human pair; PMID 15777695
2. EFNA2: listed by ConnectomeDB2025; inferred from the human pair; PMID 15777695
3. EFNA3: listed by ConnectomeDB2025; inferred from the human pair; PMID 15777695
4. EFNA4: listed by ConnectomeDB2025; inferred from the human pair; PMID 15777695
5. EFNA5: listed by ConnectomeDB2025; inferred from the human pair; PMID 15777695

Ligand: EPHA10